L-homocysteine biosynthesis in Limoniibacter endophyticus

Class: Amino-acid biosynthesis. Proteins placed by automatic annotation (unreviewed entries).

Sub-pathway: L-homocysteine from S-adenosyl-L-homocysteine
Step 1 of 1: adenosylhomocysteinase (EC 3.13.2.1). Genes: ahcY (GCM10010136_23860, A0A8J3GI39)
  S-adenosyl-L-homocysteine + H2O = L-homocysteine + adenosine [RHEA:21708]
